Vitamin B6 metabolism in Mobiluncus mulieris ATCC 35239
Subsystem of AGORA2 Mobiluncus mulieris ATCC 35239, a genome-scale metabolic model of Mobiluncus mulieris ATCC 35239, version 2.01. It holds 4 reactions and 5 genes.
Reactions are grouped by the subsystem they have in other AGORA2 strains.

reaction | equation | compartment | EC | gene rule | PMID
E4PD: Erythrose 4-phosphate dehydrogenase | D-Erythrose 4-phosphate + Water + Nicotinamide adenine dinucleotide <=> 4-Phospho-D-erythronate + 2 proton + Nicotinamide adenine dinucleotide - reduced | cytoplasm | 1.2.1.72 | HMPREF0580_RS06285 | -
PLPS: Pyridoxine biosynthesis glutamine amidotransferase | Glyceraldehyde 3-phosphate + L-glutamine + D-ribulose 5-phosphate(2-) => L-glutamate + 3 Water + proton + hydrogenphosphate + Pyridoxal 5-phosphate | cytoplasm | 2.4.2.- | HMPREF0580_RS07225 or HMPREF0580_RS07230 | -
OHPBAT: O-Phospho-4-hydroxy-L-threonine:2-oxoglutarate aminotransferase | L-glutamate + 2-Oxo-3-hydroxy-4-phosphobutanoate <=> 2-Oxoglutarate + O-Phospho-4-hydroxy-L-threonine | cytoplasm | 2.6.1.52 | HMPREF0580_RS00325 | -
4HTHRS: 4-Hydroxy-L-threonine synthase | Water + O-Phospho-4-hydroxy-L-threonine => 4-Hydroxy-L-threonine + hydrogenphosphate | cytoplasm | 4.2.3.1 | HMPREF0580_RS10520 | -

Genes: HMPREF0580_RS10520, HMPREF0580_RS06285, HMPREF0580_RS00325, HMPREF0580_RS07225, HMPREF0580_RS07230